# Benzoate degradation - Lactobacillus apis
KEGG pathway lapi00362
Organism: Lactobacillus apis (Prokaryotes > Bacteria > Bacilli > Lactobacillus)
Genes are placed on KEGG's reference pathway by orthology. The organism may not use every step.
Only part of this genome's gene assignments is listed here.
Class: Metabolism > Xenobiotics biodegradation and metabolism

## Reactions
* 2-Carboxy-2,5-dihydro-5-oxofuran-2-acetate <=> 2-Oxo-2,3-dihydrofuran-5-acetate. 2-Carboxy-2,5-dihydro-5-oxofuran-2-acetate <=> 2-Oxo-2,3-dihydrofuran-5-acetate + CO2 (R03470, EC 4.1.1.44). Catalysed by 4-carboxymuconolactone decarboxylase: DKL56_00245, DKL56_04355, DKL56_07020.
* Acetoacetyl-CoA => Acetyl-CoA. 2 Acetyl-CoA <=> CoA + Acetoacetyl-CoA (R00238, EC 2.3.1.9). Catalysed by acetyl-CoA C-acetyltransferase: DKL56_02385.
